L-isoleucine biosynthesis in Olivibacter domesticus

Class: Amino-acid biosynthesis. Proteins placed by automatic annotation (unreviewed entries).

Sub-pathway: 2-oxobutanoate from L-threonine
Step 1 of 1: threonine ammonia-lyase (EC 4.3.1.19). Genes: ilvA (SAMN05661044_03713, A0A1H7U3Q7)
  L-threonine = 2-oxobutanoate + NH4(+) [RHEA:22108]

Sub-pathway: L-isoleucine from 2-oxobutanoate
Step 1 of 4: acetolactate synthase (EC 2.2.1.6). Genes: SAMN05661044_03703 (A0A1H7U219), SAMN05661044_03704 (A0A1H7U2M0)
  2 pyruvate + H(+) = (2S)-2-acetolactate + CO2 [RHEA:25249]
Step 2 of 4: ketol-acid reductoisomerase (NADP(+)) (EC 1.1.1.86); ketol-acid reductoisomerase [NAD(P)(+)] (EC 1.1.1.383). Genes: ilvC (SAMN05661044_03706, A0A1H7U330)
  (2R)-2,3-dihydroxy-3-methylbutanoate + NADP(+) = (2S)-2-acetolactate + NADPH + H(+) [RHEA:22068]
  (2R,3R)-2,3-dihydroxy-3-methylpentanoate + NADP(+) = (S)-2-ethyl-2-hydroxy-3-oxobutanoate + NADPH + H(+) [RHEA:13493]
Step 3 of 4: dihydroxy-acid dehydratase (EC 4.2.1.9). Genes: ilvD (SAMN05661044_03702, A0A1H7U2G0), ilvD (SAMN05661044_04621, A0A1H7WQM7)
  (2R,3R)-2,3-dihydroxy-3-methylpentanoate = (S)-3-methyl-2-oxopentanoate + H2O [RHEA:27694]
  (2R)-2,3-dihydroxy-3-methylbutanoate = 3-methyl-2-oxobutanoate + H2O [RHEA:24809]
Step 4 of 4: branched-chain-amino-acid transaminase (EC 2.6.1.42). Genes: SAMN05661044_03535 (A0A1H7TKC8)
  L-valine + 2-oxoglutarate = 3-methyl-2-oxobutanoate + L-glutamate [RHEA:24813]
  L-leucine + 2-oxoglutarate = 4-methyl-2-oxopentanoate + L-glutamate [RHEA:18321]
  L-isoleucine + 2-oxoglutarate = (S)-3-methyl-2-oxopentanoate + L-glutamate [RHEA:24801]
